MapMan bin: Phytohormone action > ethylene > perception and signal transduction > EIN2-stabilizing factor (MHZ3)
Species: Lupinus albus
Database: MapMan bin assignment (PLAZA 5.0)
Identifier: 11.5.2.7
Parent bin: Phytohormone action > ethylene > perception and signal transduction

Genes assigned to this bin (1):
- Lalb_Chr22g0355491
